A KEGG organism pathway
Organism: Bradyrhizobium lupini (Prokaryotes > Bacteria > Alphaproteobacteria > Bradyrhizobium)
Derived from the reference map by orthology, which does not show that the pathway is active here.
Only part of this genome's gene assignments is listed here.

[Reaction sequence 1 (genes listed for only part of it)]
1. D-Fructose 6-phosphate <=> D-Mannose 6-phosphate. D-Mannose 6-phosphate <=> D-Fructose 6-phosphate (R00772, EC 5.3.1.8). Catalysed by mannose-1-phosphate guanylyltransferase / mannose-6-phosphate isomerase: AB3L03_09760.
2. D-Mannose 6-phosphate <=> D-Mannose 1-phosphate. Reaction R01818.
3. D-Mannose 1-phosphate => GDP-mannose. GTP + D-Mannose 1-phosphate <=> Diphosphate + GDP-mannose (R00885, EC 2.7.7.13). Catalysed by mannose-1-phosphate guanylyltransferase / mannose-6-phosphate isomerase: AB3L03_09760.

[Further reactions]
- GDP-mannose => GDP-4-dehydro-6-deoxy-D-mannose. GDP-mannose <=> GDP-4-dehydro-6-deoxy-D-mannose + H2O (R00888, EC 4.2.1.47). Catalysed by GDPmannose 4,6-dehydratase: gmd (AB3L03_10110), gmd (AB3L03_11500).
- D-Fructose => D-Fructose 6-phosphate. ATP + D-Fructose <=> ADP + D-Fructose 6-phosphate (R00760, EC 2.7.1.4). Catalysed by fructokinase: AB3L03_05600.
- D-Fructose 1,6-bisphosphate => D-Fructose 6-phosphate. D-Fructose 1,6-bisphosphate + H2O <=> D-Fructose 6-phosphate + Orthophosphate (R00762, EC 3.1.3.11). Catalysed by fructose-1,6-bisphosphatase II / sedoheptulose-1,7-bisphosphatase: glpX (AB3L03_00835).
- D-Fructose 1,6-bisphosphate <=> D-Glyceraldehyde 3-phosphate. D-Fructose 1,6-bisphosphate <=> Glycerone phosphate + D-Glyceraldehyde 3-phosphate (R01068, EC 4.1.2.13). Catalysed by fructose-bisphosphate aldolase, class II: fba (AB3L03_08770), fba (AB3L03_13415).
- D-Glyceraldehyde 3-phosphate <=> Glycerone phosphate (R01015, EC 5.3.1.1). Catalysed by triosephosphate isomerase (TIM): tpiA (AB3L03_36415).
- D-Fructose 1-phosphate <=> Glycerone phosphate + D-Glyceraldehyde (R02568, EC 4.1.2.13). Catalysed by fructose-bisphosphate aldolase, class II: fba.
- alpha-D-Glucose <=> D-Fructose (R00878, EC 5.3.1.5). Catalysed by xylose isomerase: xylA (AB3L03_15310).
- D-Allose 6-phosphate <=> D-Allulose 6-phosphate (R09030, EC 5.3.1.6). Catalysed by ribose 5-phosphate isomerase B: rpiB (AB3L03_28920).
- L-Fucono-1,5-lactone => L-Fuconate. L-Fucono-1,5-lactone + H2O <=> L-Fuconate (R10689, EC 3.1.1.120). Catalysed by L-fucono-1,5-lactonase: AB3L03_15285.

This pathway is Fructose and mannose metabolism - Bradyrhizobium lupini.
KEGG pathway blup00051
Class: Metabolism > Carbohydrate metabolism

[Modules complete in this genome]
- GDP-Man biosynthesis, Fru-6P => GDP-Man (M01000)
